Tyrosine metabolism - Weissella sagaensis
KEGG pathway wsa00350
Organism: Weissella sagaensis (Prokaryotes > Bacteria > Bacilli > Weissella)
Derived from the reference map by orthology, which does not show that the pathway is active here.
Only part of this genome's gene assignments is listed here.
Class: Metabolism > Amino acid metabolism

Reactions:
3,4-Dihydroxyphenylethyleneglycol <=> 3,4-Dihydroxymandelaldehyde. 3,4-Dihydroxyphenylethyleneglycol + NAD+ <=> 3,4-Dihydroxymandelaldehyde + NADH + H+ (R04880, EC 1.1.1.1). Catalysed by acetaldehyde dehydrogenase / alcohol dehydrogenase: adhE (AB9G37_08375).
